Tricarboxylic acid cycle in Flavobacterium cheongpyeongense

Class: Carbohydrate metabolism. Proteins placed by automatic annotation (unreviewed entries).

Sub-pathway: (S)-malate from fumarate
Step 1 of 1: fumarate hydratase (EC 4.2.1.2). Genes: fumC (DMB65_01925, A0A2V4BYM8)
  (S)-malate = fumarate + H2O [RHEA:12460]

Sub-pathway: oxaloacetate from (S)-malate (quinone route)
Step 1 of 1: malate dehydrogenase (quinone) (EC 1.1.5.4). Genes: mqo (DMB65_10975, A0A2V4BP15)
  (S)-malate + a quinone = a quinol + oxaloacetate [RHEA:46012]

Sub-pathway: isocitrate from oxaloacetate
Step 1 of 2: citrate synthase (unknown stereospecificity) (EC 2.3.3.16); citrate (Si)-synthase (EC 2.3.3.1). Genes: gltA (DMB65_05240, A0A2V4BTT9)
  oxaloacetate + acetyl-CoA + H2O = citrate + CoA + H(+) [RHEA:16845]
Step 2 of 2: aconitate hydratase (EC 4.2.1.3). Genes: DMB65_21505 (A0A2V4BIJ9)
  citrate = D-threo-isocitrate [RHEA:10336]

Sub-pathway: succinate from succinyl-CoA (ligase route)
Step 1 of 1: succinate--CoA ligase (ADP-forming) (EC 6.2.1.5); succinate--CoA ligase (GDP-forming) (EC 6.2.1.4). Genes: sucD (DMB65_18155, A0A2V4BK95), sucC (DMB65_11425, A0A2V4BP29)
  succinate + ATP + CoA = succinyl-CoA + ADP + phosphate [RHEA:17661]
  GTP + succinate + CoA = succinyl-CoA + GDP + phosphate [RHEA:22120]
